MapMan bin: Multi-process regulation > SnRK1-kinase regulatory system > regulatory protein kinase (GRIK) of SnRK1 complex
Species: Physcomitrium patens
Database: MapMan bin assignment (MapMan store resource 542)
Identifier: 27.3.2
Parent bin: Multi-process regulation > SnRK1-kinase regulatory system

Genes assigned to this bin (6):
pp3c10_8000v3.1, pp3c10_7990v3.1, pp3c11_20920v3.1, pp3c22_18850v3.1, pp3c2_14270v3.1, pp3c1_23490v3.1
